L-threonine degradation via oxydo-reductase pathway in Paraburkholderia antibiotica

Class: Amino-acid degradation. Proteins placed by automatic annotation (unreviewed entries).

Sub-pathway: glycine from L-threonine
Step 1 of 2: L-threonine 3-dehydrogenase (EC 1.1.1.103). Genes: tdh (HHL14_11395, A0A7X9ZWR4)
  L-threonine + NAD(+) = (2S)-2-amino-3-oxobutanoate + NADH + H(+) [RHEA:13161]
Step 2 of 2: glycine C-acetyltransferase (EC 2.3.1.29). Genes: kbl (HHL14_11390, A0A7X9ZYK5)
  glycine + acetyl-CoA = (2S)-2-amino-3-oxobutanoate + CoA [RHEA:20736]
